Glycolysis in Micromonospora pallida

Class: Carbohydrate degradation. Proteins placed by automatic annotation (unreviewed entries).

Sub-pathway: D-glyceraldehyde 3-phosphate and glycerone phosphate from D-glucose
Step 2 of 4: glucose-6-phosphate isomerase (EC 5.3.1.9). Genes: pgi (GA0074692_0549, A0A1C6RPM9)
  alpha-D-glucose 6-phosphate = beta-D-fructose 6-phosphate [RHEA:11816]
Step 3 of 4: diphosphate--fructose-6-phosphate 1-phosphotransferase (EC 2.7.1.90). Genes: pfp (GA0074692_0334, A0A1C6RLY3)
  beta-D-fructose 6-phosphate + diphosphate = beta-D-fructose 1,6-bisphosphate + phosphate + H(+) [RHEA:13613]
Step 4 of 4: fructose-bisphosphate aldolase (EC 4.1.2.13). Genes: GA0074692_4962 (A0A1C6T9C9)
  beta-D-fructose 1,6-bisphosphate = D-glyceraldehyde 3-phosphate + dihydroxyacetone phosphate [RHEA:14729]

Sub-pathway: D-glyceraldehyde 3-phosphate from glycerone phosphate
Step 1 of 1: triose-phosphate isomerase (EC 5.3.1.1). Genes: tpiA (GA0074692_0544, A0A1C6RPH8), GA0074692_2635 (A0A1C6SHH6)
  D-glyceraldehyde 3-phosphate = dihydroxyacetone phosphate [RHEA:18585]

Sub-pathway: pyruvate from D-glyceraldehyde 3-phosphate
Step 2 of 5: phosphoglycerate kinase (EC 2.7.2.3). Genes: pgk (GA0074692_0543, A0A1C6RPU7)
  (2R)-3-phosphoglycerate + ATP = (2R)-3-phospho-glyceroyl phosphate + ADP [RHEA:14801]
Step 3 of 5: phosphoglycerate mutase (2,3-diphosphoglycerate-dependent) (EC 5.4.2.11); phosphoglycerate mutase (2,3-diphosphoglycerate-independent) (EC 5.4.2.12). Genes: gpmA (GA0074692_5795, A0A1C6TFB1)
  (2R)-2-phosphoglycerate = (2R)-3-phosphoglycerate [RHEA:15901]
Step 4 of 5: phosphopyruvate hydratase (EC 4.2.1.11). Genes: eno (GA0074692_4194, A0A1C6T372)
  (2R)-2-phosphoglycerate = phosphoenolpyruvate + H2O [RHEA:10164]
Step 5 of 5: pyruvate kinase (EC 2.7.1.40). Genes: GA0074692_0475 (A0A1C6RNN1)
  pyruvate + ATP = phosphoenolpyruvate + ADP + H(+) [RHEA:18157]

Not placed at a step:
Other members. Genes: GA0074692_3315 (A0A1C6SSV0)
